A KEGG organism pathway
Organism: Eucalyptus grandis (rose gum) (Eukaryotes > Plants > Eudicots > Myrtle family)
Genes are placed on KEGG's reference pathway by orthology. The organism may not use every step.

Reaction sequence 1 (genes listed for only part of it)
1) L-Methionine => S-Adenosyl-L-methionine. Orthophosphate + Diphosphate + S-Adenosyl-L-methionine <=> ATP + L-Methionine + H2O (R00177, EC 2.5.1.6). Catalysed by S-adenosylmethionine synthetase: 104434517, 104421215, 104415288, 104424635.
2) S-Adenosyl-L-methionine => S-Adenosylmethioninamine. S-Adenosyl-L-methionine + H+ <=> S-Adenosylmethioninamine + CO2 (R00178, EC 4.1.1.50). Catalysed by S-adenosylmethionine decarboxylase: 104425204, 104435580, 104436011, 104422069, 104414933, 120289204.
3) S-Adenosylmethioninamine => 5'-Methylthioadenosine. S-Adenosylmethioninamine + Putrescine <=> 5'-Methylthioadenosine + Spermidine (R01920, EC 2.5.1.16). Catalysed by spermidine synthase: 104437941, 104418481, 104438918, 104414237.
4) 5'-Methylthioadenosine => 5-Methylthio-D-ribose. 5'-Methylthioadenosine + H2O <=> Adenine + 5-Methylthio-D-ribose (R01401, EC 3.2.2.16). Catalysed by 5'-methylthioadenosine nucleosidase: 104453397, 104453395, 104455508.
5) 5-Methylthio-D-ribose => S-Methyl-5-thio-D-ribose 1-phosphate. ATP + 5-Methylthio-D-ribose <=> ADP + S-Methyl-5-thio-D-ribose 1-phosphate (R04143, EC 2.7.1.100). Catalysed by 5-methylthioribose kinase: 104418690, 104420490.
6) S-Methyl-5-thio-D-ribose 1-phosphate <=> S-Methyl-5-thio-D-ribulose 1-phosphate (R04420, EC 5.3.1.23). Catalysed by methylthioribose-1-phosphate isomerase: 104436403.
7) S-Methyl-5-thio-D-ribulose 1-phosphate => 2,3-Diketo-5-methylthiopentyl-1-phosphate. S-Methyl-5-thio-D-ribulose 1-phosphate <=> 2,3-Diketo-5-methylthiopentyl-1-phosphate + H2O (R07392, EC 4.2.1.109). Catalysed by methylthioribulose 1-phosphate dehydratase / enolase-phosphatase E1: 104448463, 104450122.
8) 2,3-Diketo-5-methylthiopentyl-1-phosphate => 2-Hydroxy-3-keto-5-methylthiopentenyl-1-phosphate. Reaction R07393. No gene is listed for this step.
9) 2-Hydroxy-3-keto-5-methylthiopentenyl-1-phosphate => 1,2-Dihydroxy-5-(methylthio)pent-1-en-3-one. Reaction R07394. No gene is listed for this step.
  Alternative to steps 8-9: 2,3-Diketo-5-methylthiopentyl-1-phosphate => 1,2-Dihydroxy-5-(methylthio)pent-1-en-3-one. 2,3-Diketo-5-methylthiopentyl-1-phosphate + H2O <=> 1,2-Dihydroxy-5-(methylthio)pent-1-en-3-one + Orthophosphate (R07395, EC 3.1.3.77). Catalysed by methylthioribulose 1-phosphate dehydratase / enolase-phosphatase E1: 104448463, 104450122.
10) 1,2-Dihydroxy-5-(methylthio)pent-1-en-3-one => 4-Methylthio-2-oxobutanoic acid. 1,2-Dihydroxy-5-(methylthio)pent-1-en-3-one + Oxygen <=> 4-Methylthio-2-oxobutanoic acid + Formate (R07364, EC 1.13.11.54). Catalysed by 1,2-dihydroxy-3-keto-5-methylthiopentene dioxygenase: 104423691, 104423761, 104423771, 104414755, 104432268.
11) 4-Methylthio-2-oxobutanoic acid => L-Methionine. 4-Methylthio-2-oxobutanoic acid + L-Glutamate <=> L-Methionine + 2-Oxoglutarate (R07396, EC 2.6.1.5). Catalysed by tyrosine aminotransferase: 104440927, 104448486, 120288938. Alternatively: L-Glutamine + 4-Methylthio-2-oxobutanoic acid <=> 2-Oxoglutaramate + L-Methionine (R12507, EC 2.6.1.117). Catalysed by L-glutamine---4-(methylsulfanyl)-2-oxobutanoate aminotransferase: 104450489.

Reaction sequence 2 (genes listed for only part of it)
1) L-Aspartate => 4-Phospho-L-aspartate. ATP + L-Aspartate <=> ADP + 4-Phospho-L-aspartate (R00480, EC 2.7.2.4). Catalysed by aspartate kinase: 104419106; bifunctional aspartokinase / homoserine dehydrogenase 1: 104449803.
2) 4-Phospho-L-aspartate => L-Aspartate 4-semialdehyde. L-Aspartate 4-semialdehyde + Orthophosphate + NADP+ <=> 4-Phospho-L-aspartate + NADPH + H+ (R02291, EC 1.2.1.11). Catalysed by aspartate-semialdehyde dehydrogenase: 104433627.
3) L-Aspartate 4-semialdehyde <=> L-Homoserine. L-Homoserine + NAD+ <=> L-Aspartate 4-semialdehyde + NADH + H+ (R01773, EC 1.1.1.3). Catalysed by bifunctional aspartokinase / homoserine dehydrogenase 1: 104449803. Alternatively: L-Homoserine + NADP+ <=> L-Aspartate 4-semialdehyde + NADPH + H+ (R01775, EC 1.1.1.3). Catalysed by bifunctional aspartokinase / homoserine dehydrogenase 1: 104449803.
4) L-Homoserine <=> O-Succinyl-L-homoserine. Reaction R01777. No gene is listed for this step.
5) O-Succinyl-L-homoserine => L-Cystathionine. O-Succinyl-L-homoserine + L-Cysteine <=> L-Cystathionine + Succinate (R03260, EC 2.5.1.48). Catalysed by cystathionine gamma-synthase: 104419372.
6) From the product of step 3: L-Homoserine => O-Phospho-L-homoserine. ATP + L-Homoserine <=> ADP + O-Phospho-L-homoserine (R01771, EC 2.7.1.39). Catalysed by homoserine kinase: 104419045.
7) O-Phospho-L-homoserine => L-Cystathionine. O-Phospho-L-homoserine + L-Cysteine <=> L-Cystathionine + Orthophosphate (R13363, EC 2.5.1.160). Catalysed by plant cystathionine gamma-synthase: 104419372.
8) L-Cystathionine => L-Homocysteine. L-Cystathionine + H2O <=> L-Homocysteine + Ammonia + Pyruvate (R01286, EC 4.4.1.13). Catalysed by cysteine-S-conjugate beta-lyase: 104444253.
9) L-Homocysteine => L-Methionine. 5-Methyltetrahydropteroyltri-L-glutamate + L-Homocysteine <=> Tetrahydropteroyltri-L-glutamate + L-Methionine (R04405, EC 2.1.1.14). Catalysed by 5-methyltetrahydropteroyltriglutamate--homocysteine methyltransferase: 104443139, 104427393, 104425289, 104421390, 104425286, 104425285, 104425290, 104429354, 104430706, 104429353, 120289808, 120289811.

Reaction sequence 3
1) L-Methionine => S-Adenosyl-L-methionine. Reaction R00177 (104434517, 104421215, 104415288, 104424635), as in step 1 of reaction sequence 1.
2) S-Adenosyl-L-methionine => 1-Aminocyclopropane-1-carboxylate. S-Adenosyl-L-methionine <=> 1-Aminocyclopropane-1-carboxylate + 5'-Methylthioadenosine (R00179, EC 4.4.1.14). Catalysed by 1-aminocyclopropane-1-carboxylate synthase: 104449230, 104414047, 104416907, 120292218; 1-aminocyclopropane-1-carboxylate synthase 1/2/6: 104441718, 104443409, 104441716, 120292955.
3) 1-Aminocyclopropane-1-carboxylate => Ethylene. 1-Aminocyclopropane-1-carboxylate + Ascorbate + Oxygen <=> Ethylene + Cyanide ion + Dehydroascorbate + CO2 + 2 H2O (R07214, EC 1.14.17.4). Catalysed by aminocyclopropanecarboxylate oxidase: 104436497, 104438309, 104424717, 104424718, 104450539, 104450538, 104445669, 104441437, 104424721, 104424713, 104424716, 104424714, 104431774.

Reaction sequence 4
1) L-Serine <=> O-Acetyl-L-serine. L-Serine + Acetyl-CoA <=> O-Acetyl-L-serine + CoA (R00586, EC 2.3.1.30). Catalysed by serine O-acetyltransferase: 104436506, 104450427, 104422833, 104449139.
2) O-Acetyl-L-serine + Hydrogen sulfide => L-Cysteine. O-Acetyl-L-serine + Hydrogen sulfide <=> L-Cysteine + Acetate (R00897, EC 2.5.1.47). Catalysed by cysteine synthase: 104430566, 104430524, 104414800, 104449131, 104415470, 104415469, 104415473, 104415475, 104428011, 104417676, 104434607; L-3-cyanoalanine synthase/ cysteine synthase: 104443429.

Reaction sequence 5 (genes listed for only part of it)
1) L-Methionine => S-Adenosyl-L-methionine. Reaction R00177 (104434517, 104421215, 104415288, 104424635), as in step 1 of reaction sequence 1.
2) S-Adenosyl-L-methionine => S-Adenosyl-L-homocysteine. S-Adenosyl-L-methionine + DNA cytosine <=> S-Adenosyl-L-homocysteine + 5-Methylcytosine in DNA (R04858, EC 2.1.1.37). Catalysed by DNA (cytosine-5)-methyltransferase 1: 104432975, 104442374, 104418005, 104420089; DNA (cytosine-5)-methyltransferase 3: 104415567.
3) S-Adenosyl-L-homocysteine => L-Homocysteine. S-Adenosyl-L-homocysteine + H2O <=> Adenosine + L-Homocysteine (R00192, EC 3.13.2.1). Catalysed by adenosylhomocysteinase: 104414281, 104414586, 104414589, 104440774, 104414593, 120286460, 120286474, 120287726, 120287780, 120287831, 120286258.
4) L-Serine + L-Homocysteine => L-Cystathionine. Reaction R01290. No gene is listed for this step.

Further reactions
  L-Methionine => Methanethiol. L-Methionine + H2O <=> Methanethiol + Ammonia + 2-Oxobutanoate (R00654, EC 4.4.1.11). Catalysed by methionine-gamma-lyase: 104441613.
  L-Methionine => 4-Methylthio-2-oxobutanoic acid. L-Methionine + Indolepyruvate <=> 4-Methylthio-2-oxobutanoic acid + L-Tryptophan (R12055, EC 2.6.1.-). Catalysed by aromatic aminotransferase: 104449489.
  S-Adenosyl-L-methionine => Nicotianamine + 5'-Methylthioadenosine. 3 S-Adenosyl-L-methionine <=> 3 5'-Methylthioadenosine + Nicotianamine (R00075, EC 2.5.1.43). Catalysed by nicotianamine synthase: 104428248, 104414670.
  1,2-Dihydroxy-5-(methylthio)pent-1-en-3-one => 3-(Methylthio)propanoate. 1,2-Dihydroxy-5-(methylthio)pent-1-en-3-one + Oxygen <=> 3-(Methylthio)propanoate + Formate + CO (R07363, EC 1.13.11.53). Catalysed by 1,2-dihydroxy-3-keto-5-methylthiopentene dioxygenase: 104423691, 104423761, 104423771, 104414755, 104432268.
  L-Homocysteine => L-Methionine. S-Methyl-L-methionine + L-Homocysteine <=> 2 L-Methionine (R11063, EC 2.1.1.10). Catalysed by homocysteine S-methyltransferase: 104453798, 104414768.
  O-Acetyl-L-homoserine => L-Homocysteine. O-Acetyl-L-homoserine + Thiosulfate + Thioredoxin + H+ <=> L-Homocysteine + Sulfite + Thioredoxin disulfide + Acetate (R02026). Catalysed by cystathionine gamma-synthase: 104419372.
  O-Acetyl-L-homoserine => L-Cystathionine. O-Acetyl-L-homoserine + L-Cysteine <=> L-Cystathionine + Acetate (R03217, EC 2.5.1.48). Catalysed by cystathionine gamma-synthase: 104419372.
  O-Succinyl-L-homoserine => 2-Oxobutanoate. O-Succinyl-L-homoserine + H2O <=> 2-Oxobutanoate + Succinate + Ammonia (R00999, EC 2.5.1.48). Catalysed by cystathionine gamma-synthase: 104419372.
  2-Oxobutanoate <=> (S)-2-Aminobutanoate. (S)-2-Aminobutanoate + 2-Oxoglutarate <=> 2-Oxobutanoate + L-Glutamate (R10991, EC 2.6.1.42). Catalysed by branched-chain amino acid aminotransferase: 104447807, 104418416, 104419810.
  (S)-2-Aminobutanoate => gamma-L-Glutamyl-L-2-aminobutyrate. ATP + L-Glutamate + (S)-2-Aminobutanoate <=> ADP + Orthophosphate + gamma-L-Glutamyl-L-2-aminobutyrate (R10993, EC 6.3.2.2). Catalysed by glutamate---cysteine ligase: 104441749.
  gamma-L-Glutamyl-L-2-aminobutyrate => Ophthalmate. ATP + gamma-L-Glutamyl-L-2-aminobutyrate + Glycine <=> ADP + Orthophosphate + Ophthalmate (R10994, EC 6.3.2.3). Catalysed by glutathione synthase: 104415517, 104415525.
  2-Oxobutanoate <=> (S)-2-Aminobutanoate. L-Alanine + 2-Oxobutanoate <=> Pyruvate + (S)-2-Aminobutanoate (R10992, EC 2.6.1.44). Catalysed by alanine-glyoxylate transaminase / (R)-3-amino-2-methylpropionate-pyruvate transaminase: 104415816, 104425091.
  O-Succinyl-L-homoserine => L-Homocysteine. O-Succinyl-L-homoserine + Hydrogen sulfide <=> L-Homocysteine + Succinate (R01288, EC 2.5.1.48). Catalysed by cystathionine gamma-synthase: 104419372.
  L-Cysteine <=> Pyruvate. L-Cysteine + H2O <=> Hydrogen sulfide + Pyruvate + Ammonia (R00782, EC 4.4.1.13, 4.4.1.28). Catalysed by cysteine-S-conjugate beta-lyase: 104444253; L-cysteine desulfhydrase: 104424621, 104431440.
  3-Sulfino-L-alanine => 3-Sulfinylpyruvate. 3-Sulfino-L-alanine + 2-Oxoglutarate <=> 3-Sulfinylpyruvate + L-Glutamate (R02619, EC 2.6.1.1). Catalysed by aspartate aminotransferase, chloroplastic: 104437629; aspartate aminotransferase, cytoplasmic: 104437758, 104436947, 104436950; aspartate aminotransferase, mitochondrial: 104441383, 104425098.
  Mercaptopyruvate => 3-Mercaptolactate. 3-Mercaptolactate + NAD+ <=> Mercaptopyruvate + NADH + H+ (R03104, EC 1.1.1.27). Catalysed by L-lactate dehydrogenase: 104443699, 104441897.
  Mercaptopyruvate => Pyruvate. Mercaptopyruvate + Thioredoxin <=> Hydrogen sulfide + Pyruvate + Thioredoxin disulfide (R03105, EC 2.8.1.2). Catalysed by thiosulfate/3-mercaptopyruvate sulfurtransferase: 104451026.
  L-Cysteine <=> Mercaptopyruvate. L-Cysteine + 2-Oxoglutarate <=> Mercaptopyruvate + Glutamate (R00896, EC 2.6.1.1). Catalysed by aspartate aminotransferase, chloroplastic: 104437629; aspartate aminotransferase, cytoplasmic: 104437758, 104436947, 104436950; aspartate aminotransferase, mitochondrial: 104441383, 104425098.
  L-Cysteate <=> 3-Sulfopyruvate. L-Cysteate + 2-Oxoglutarate <=> 3-Sulfopyruvate + L-Glutamate (R02433, EC 2.6.1.1). Catalysed by aspartate aminotransferase, chloroplastic: 104437629; aspartate aminotransferase, cytoplasmic: 104437758, 104436947, 104436950; aspartate aminotransferase, mitochondrial: 104441383, 104425098.
  D-Cysteine => Pyruvate. D-Cysteine + H2O <=> Hydrogen sulfide + Ammonia + Pyruvate (R01874, EC 4.4.1.15). Catalysed by D-cysteine desulfhydrase: 104456399, 104416959, 104414116.
  L-Cystine => Thiocysteine. L-Cystine + H2O <=> Pyruvate + Ammonia + Thiocysteine (R02408, EC 4.4.1.13). Catalysed by cysteine-S-conjugate beta-lyase: 104444253.
  O-Phospho-L-serine <=> 3-Phosphonooxypyruvate. O-Phospho-L-serine + 2-Oxoglutarate <=> 3-Phosphonooxypyruvate + L-Glutamate (R04173, EC 2.6.1.52). Catalysed by phosphoserine aminotransferase: 104419582, 120288289.
  3-Phosphonooxypyruvate <=> 3-Phospho-D-glycerate. 3-Phospho-D-glycerate + NAD+ <=> 3-Phosphonooxypyruvate + NADH + H+ (R01513, EC 1.1.1.95). Catalysed by D-3-phosphoglycerate dehydrogenase / 2-oxoglutarate reductase: 104417281, 104414620, 104450667, 104455300, 104455301, 104449295, 104440082, 120295758.
  O-Phospho-L-serine => L-Cysteine. O-Phospho-L-serine + Hydrogen sulfide <=> L-Cysteine + Orthophosphate (R07274, EC 2.5.1.47). Catalysed by cysteine synthase: 104430566, 104430524, 104414800, 104449131, 104415470, 104415469, 104415473, 104415475, 104428011, 104417676, 104434607.
  O-Acetyl-L-serine => S-Sulfo-L-cysteine. O-Acetyl-L-serine + Thiosulfate <=> S-Sulfo-L-cysteine + Acetate (R03132, EC 2.5.1.144). Catalysed by S-sulfo-L-cysteine synthase (O-acetyl-L-serine-dependent): 104425310.
  (2R)-3-Sulfolactate <=> 3-Sulfopyruvate. (2R)-3-Sulfolactate + NAD+ <=> 3-Sulfopyruvate + NADH + H+ (R07136, EC 1.1.1.37). Catalysed by malate dehydrogenase: 104414491, 104446356; malate dehydrogenase: 104419791, 104450079, 104425977, 104414069, 104448518, 104414059, 104414066, 108954540.

The pathway described above: Cysteine and methionine metabolism - Eucalyptus grandis (rose gum)
KEGG pathway egr00270
Class: Metabolism > Amino acid metabolism

Cysteine and methionine are sulfur-containing amino acids. Cysteine is synthesized from serine through different pathways in different organism groups. In bacteria and plants, cysteine is converted from serine (via acetylserine) by transfer of hydrogen sulfide. In animals, methionine-derived homocysteine is used as sulfur source and its condensation product with serine (cystathionine) is converted to cysteine. Cysteine is metabolized to pyruvate in multiple routes. Methionine is an essential amino acid, which animals cannot synthesize. In bacteria and plants, methionine is synthesized from aspartate. S-Adenosylmethionine (SAM), synthesized from methionine and ATP, is a methyl group donor in many important transfer reactions including DNA methylation for regulation of gene expression. SAM may also be used to regenerate methionine in the methionine salvage pathway.

Modules complete in this genome
  Cysteine biosynthesis, serine => cysteine (M00021)
  Ethylene biosynthesis, methionine => ethylene (M00368)
  Methionine salvage pathway (M00034)
  Methionine biosynthesis, aspartate => homoserine => methionine (M00017)
